# Lipid metabolism > sphingolipid metabolism > sphingolipid phosphorylation > long-chain base phosphate metabolism > sphingoid long-chain base phosphate phosphatase (SPP1)

Organism: Solanum lycopersicum
Source: MapMan bin assignment (MapMan store resource 539)

Genes assigned to this bin (1):
- LOC101262898 (lipid phosphate phosphatase delta)

Identifier: 5.4.5.3.3
Parent bin: Lipid metabolism > sphingolipid metabolism > sphingolipid phosphorylation > long-chain base phosphate metabolism
